EMBL GEMs Riemerella anatipestifer ATCC 11845 DSM 15868: Lipopolysaccharide Biosynthesis / Recycling
Organism: Riemerella anatipestifer ATCC 11845 DSM 15868
21 reactions and 14 genes.
The model file names no subsystems; reactions are grouped by the subsystem or pathway that their identifiers have in BiGG, VMH, KEGG or MetaCyc, so a group may be only a fragment of its pathway.

1. 3-deoxy -D-manno-octulosonic -acid 8-phosphate synthase (KDOPS), EC 2.5.1.55
   D-Arabinose 5-phosphate + H2O + Phosphoenolpyruvate → 3-Deoxy-D-manno-octulosonate 8-phosphate + Phosphate  (cytosol)
   Genes: kdsA

2. 3-deoxy-manno-octulosonate-8-phosphatase (KDOPP), EC 3.1.3.45
   H2O + 3-Deoxy-D-manno-octulosonate 8-phosphate → 3-Deoxy-D-manno-2-octulosonate + Phosphate  (cytosol)
   Genes: RIEAN_RS04580

3. 3-deoxy-manno-octulosonate cytidylyltransferase (KDOCT2), EC 2.7.7.38
   CTP + 3-Deoxy-D-manno-2-octulosonate → CMP-3-deoxy-D-manno-octulosonate + Diphosphate  (cytosol)
   Genes: kdsB

4. 3-deoxy-D-manno-octulosonic acid transferase (MOAT), EC 2.4.99.12
   CMP-3-deoxy-D-manno-octulosonate + 2,3,2'3'-Tetrakis(beta-hydroxymyristoyl)-D-glucosaminyl-1,6-beta-D-glucosamine 1,4'-bisphosphate → CMP + H+ + KDO-lipid IV(A)  (cytosol)
   Genes: RIEAN_RS06880

5. 3-deoxy-D-manno-octulosonic acid transferase (MOAT2), EC 2.4.99.13
   CMP-3-deoxy-D-manno-octulosonate + KDO-lipid IV(A) → CMP + H+ + KDO(2)-lipid IV(A)  (cytosol)
   Genes: RIEAN_RS06880

6. Endotoxin Synthesis (lauroyl transferase) (EDTXS1), EC 2.3.1.241
   Dodecanoyl-ACP (n-C12:0ACP) + KDO(2)-lipid IV(A) → Acyl carrier protein + KDO(2)-lipid IV(A) with laurate  (cytosol)

7. UDP-N-acetylglucosamine acyltransferase (UAGAAT), EC 2.3.1.129
   (R)-3-Hydroxytetradecanoyl-[acyl-carrier protein] + UDP-N-acetyl-D-glucosamine ⇌ Acyl carrier protein + UDP-3-O-(3-hydroxytetradecanoyl)-N-acetylglucosamine  (cytosol)
   Genes: lpxA or (RIEAN_RS04955 and lpxA)

8. UDP-3-O-acetylglucosamine deacetylase (UHGADA), EC 3.5.1.108
   H2O + UDP-3-O-(3-hydroxytetradecanoyl)-N-acetylglucosamine → Acetate + UDP-3-O-(3-hydroxytetradecanoyl)-D-glucosamine  (cytosol)
   Genes: RIEAN_RS03080

9. UDP-3-O-(3-hydroxymyristoyl)glucosamine acyltransferase (U23GAAT), EC 2.3.1.191
   (R)-3-Hydroxytetradecanoyl-[acyl-carrier protein] + UDP-3-O-(3-hydroxytetradecanoyl)-D-glucosamine → Acyl carrier protein + H+ + UDP-2,3-bis(3-hydroxytetradecanoyl)glucosamine  (cytosol)
   Genes: lpxD

10. Lipid A disaccaride synthase (LPADSS), EC 2.4.1.182
   2,3-Bis(3-hydroxytetradecanoyl)-beta-D-glucosaminyl 1-phosphate + UDP-2,3-bis(3-hydroxytetradecanoyl)glucosamine → H+ + Lipid A Disaccharide + UDP  (cytosol)
   Genes: lpxB

11. Tetraacyldisaccharide 4'kinase (TDSK), EC 2.7.1.130
   ATP + Lipid A Disaccharide → ADP + H+ + 2,3,2'3'-Tetrakis(beta-hydroxymyristoyl)-D-glucosaminyl-1,6-beta-D-glucosamine 1,4'-bisphosphate  (cytosol)
   Genes: lpxK

12. UDP-sugar hydrolase (USHD), EC 3.6.1.54
   H2O + UDP-2,3-bis(3-hydroxytetradecanoyl)glucosamine → 2 H+ + 2,3-Bis(3-hydroxytetradecanoyl)-beta-D-glucosaminyl 1-phosphate + UMP  (cytosol)
   Genes: RIEAN_RS04225

13. Endotoxin Synthesis (myristoyl transferase) (EDTXS2), EC 2.3.1.243
   KDO(2)-lipid IV(A) with laurate + Myristoyl-ACP (n-C14:0ACP) → Acyl carrier protein + KDO(2)-lipid (A)  (cytosol)

14. Lipid A transport via ABC system (periplasm) (LIPAabcpp)
   ATP [cytosol] + H2O [cytosol] + KDO(2)-lipid (A) [cytosol] → ADP [cytosol] + H+ [cytosol] + Phosphate [cytosol] + KDO(2)-lipid (A) [periplasm]
   Genes: RIEAN_RS07465 or RIEAN_RS08310

15. Phosphoethanolamine transferase (c-C16:1) (PETNT161pp)
   KDO(2)-lipid (A) + Phosphatidylethanolamine (dihexadec-9enoyl, n-C16:1) → 1,2-Diacyl-sn-glycerol (dihexadec-9-enoyl, n-C16:1) + Phosphoethanolamine KDO(2)-lipid (A)  (periplasm)
   Genes: eptA

16. Phosphoethanolamine lipid A transport via vector (periplasm to extracellular) (ENLIPAtex)
   Phosphoethanolamine KDO(2)-lipid (A) [periplasm] → Phosphoethanolamine KDO(2)-lipid (A) [extracellular space]

17. Phosphoethanolamine transferase (c-C16:1) (PETNT181pp)
   KDO(2)-lipid (A) + Phosphatidylethanolamine (dioctadec-11-enoyl, n-C18:1) → 1,2-Diacyl-sn-glycerol (dioctadec-11-enoyl, n-C18:1) + Phosphoethanolamine KDO(2)-lipid (A)  (periplasm)
   Genes: eptA

18. Galactosyltransferase LPS O antigen biosynthesis (OGLT)
   Undecaprenyl phosphate + UDPgalactose → UMP + Undecaprenyl-diphosphate-galactose  (cytosol)

19. Rhamnosyl transferase LPS O antigen biosynthesis (ORLT)
   DTDP-L-rhamnose + Undecaprenyl-diphosphate-galactose → DTDP + H+ + Undecaprenyl-diphosphate-galactose-rhamnose  (cytosol)

20. Mannosyl transferase LPS O antigen biosynthesis (OMLT)
   GDP-D-mannose + Undecaprenyl-diphosphate-galactose-rhamnose → GDP + H+ + Undecaprenyl-diphosphate-galactose-rhamnose-mannose  (cytosol)

21. Abequosyl transferase LPS O antigen biosynthesis (OALT)
   Undecaprenyl-diphosphate-galactose-rhamnose-mannose + CDP-abequose → CDP + H+ + Undecaprenyl diphosphate galactose-rhamnose-mannose-abequose  (cytosol)

Genes: kdsB, RIEAN_RS04580, kdsA, RIEAN_RS07465, RIEAN_RS08310, lpxB, RIEAN_RS06880, eptA, lpxK, lpxD, lpxA, RIEAN_RS04955, RIEAN_RS03080, RIEAN_RS04225